Organism: Gordonia amarae NBRC 15530. Proteins placed by automatic annotation (unreviewed entries).

Other members. Genes: GOAMR_19_00030 (G7GL41), acpP (GOAMR_40_01560, G7GPZ1), GOAMR_72_00350 (G7GW20)

Pathway: fatty acid biosynthesis (lipid metabolism) in Gordonia amarae NBRC 15530.
